Isoleucine, leucine, valine biosynthesis in Geoalkalibacter subterraneus Red1

Genome GCF_000827125.1 (Thermodesulfobacteriota); 10 of 11 orthologous groups present.

- IlvA, Threonine deaminase (COG1171; EC 4.3.1.19): GSUB_RS11490 (WP_084211998.1, 502 aa)
- IlvB, Acetolactate synthase large subunit (COG0028; EC 2.2.1.6): GSUB_RS08785 (WP_040200332.1, 548 aa), GSUB_RS10925 (WP_040200810.1, 565 aa), GSUB_RS12790 (WP_040201119.1, 560 aa)
- IlvH, Acetolactate synthase small subunit (COG0440; EC 2.2.1.6): GSUB_RS10920 (WP_040200809.1, 164 aa)
- IlvC, Ketol-acid reductoisomerase (COG0059; EC 1.1.1.86): GSUB_RS10915 (WP_040200808.1, 338 aa)
- IlvD, Dihydroxyacid dehydratase (COG0129; EC 4.2.1.9): GSUB_RS10930 (WP_040200811.1, 556 aa)
- LeuA, Isopropylmalate synthase (COG0119; EC 2.3.3.13): GSUB_RS10905 (WP_040200806.1, 512 aa), GSUB_RS12340 (WP_040201028.1, 525 aa)
- LeuC, 3-isopropylmalate dehydratase large subunit (COG0065; EC 4.2.1.33): GSUB_RS10900 (WP_040200805.1, 426 aa)
- LeuD, 3-isopropylmalate dehydratase small subunit (COG0066; EC 4.2.1.33): GSUB_RS10895 (WP_040200804.1, 176 aa)
- IlvE, Branched-chain amino acid aminotransferase (COG0115; EC 2.6.1.42): GSUB_RS01955 (WP_144401912.1, 354 aa), GSUB_RS04405 (WP_040199378.1, 280 aa)
- AspB, Alanine aminotransferase (COG0436; EC 2.6.1.2): GSUB_RS02990 (WP_040199131.1, 411 aa), GSUB_RS08650 (WP_040200305.1, 434 aa), GSUB_RS10805 (WP_040200787.1, 396 aa), GSUB_RS16390 (WP_040201805.1, 434 aa), GSUB_RS18485 (WP_084212186.1, 391 aa)
Not found in this genome: TyrB (COG1448)
